2-Oxopent-4-enoate Metabolism (PW485762)

Organism: Hafnia alvei ATCC 51873
Category: Metabolic
Propagated by homology from PW001890

Summary:
The pathway starts with trans-cinnamate interacting with a hydrogen ion, an oxygen molecule, and a NADH through a cinnamate dioxygenase resulting in a NAD and a cis-3-(3-Carboxyethenyl)-3,5-cyclohexadiene-1,2-diol which then interact together through a 2,3-dihydroxy-2,3-dihydrophenylpropionate dehydrogenase resulting in the release of a hydrogen ion, an NADH molecule and a 2,3 dihydroxy-trans-cinnamate. The second way by which the 2,3 dihydroxy-trans-cinnamate is acquired is through a 3-hydroxy-trans-cinnamate interacting with a hydrogen ion, a NADH and an oxygen molecule through a 3-(3-hydroxyphenyl)propionate 2-hydroxylase resulting in the release of a NAD molecule, a water molecule and a 2,3-dihydroxy-trans-cinnamate. The compound 2,3 dihydroxy-trans-cinnamate then interacts with an oxygen molecule through a 2,3-dihydroxyphenylpropionate 1,2-dioxygenase resulting in a hydrogen ion and a 2-hydroxy-6-oxonona-2,4,7-triene-1,9-dioate. The latter compound then interacts with a water molecule through a 2-hydroxy-6-oxononatrienedioate hydrolase resulting in a release of a hydrogen ion, a fumarate molecule and (2Z)-2-hydroxypenta-2,4-dienoate. The latter compound reacts spontaneously to isomerize into a 2-oxopent-4-enoate. This compound is then hydrated through a 2-oxopent-4-enoate hydratase resulting in a 4-hydroxy-2-oxopentanoate. This compound then interacts with a 4-hydroxy-2-ketovalerate aldolase resulting in the release of a pyruvate, and an acetaldehyde. The acetaldehyde then interacts with a coenzyme A and a NAD molecule through a acetaldehyde dehydrogenase resulting in a hydrogen ion, a NADH and an acetyl-coa which can be incorporated into the TCA cycle

Reactions among these elements:
1. (2Z)-2-hydroxypenta-2,4-dienoate => 2-oxopent-4-enoate
2. 2-Hydroxy-2,4-pentadienoate => 2-oxopent-4-enoate

Proteins:
Uncharacterized protein; 2-isopropylmalate synthase; 2-octaprenyl-6-methoxyphenol hydroxylase

Genes in the diagram:
HMPREF0454_04589, HMPREF0454_04974, HMPREF0454_02278, HMPREF0454_01273, HMPREF0454_01659, HMPREF0454_03573, HMPREF0454_03630, HMPREF0454_03874, leuA, HMPREF0454_01712, HMPREF0454_01166

Compounds and other labels in the diagram:
(2Z)-2-hydroxypenta-2,4-dienoate; 2-Hydroxy-2,4-pentadienoate; 2-Hydroxy-3-(4-hydroxyphenyl)propenoic acid; 2-Hydroxy-6-ketononadienedicarboxylate; 2-Hydroxy-6-ketononatrienedioate; 2-oxopent-4-enoate; 3-(2,3-dihydroxyphenyl)propanoate; 3-(3-Hydroxyphenyl)propanoic acid; 4-hydroxy-2-oxopentanoate; Acetaldehyde; Acetyl-CoA; cis-3-(3-Carboxyethenyl)-3,5-cyclohexadiene-1,2-diol; Coenzyme A; Fumaric acid; Hydrogen Ion; m-Coumaric acid; NAD; NADH; NAD  H+; Oxygen; Protein; Pyruvic acid; Succinic acid; trans-Cinnamic acid; Water